IMP biosynthesis via salvage pathway in Golovinomyces cichoracearum

Class: Purine metabolism. Proteins placed by automatic annotation (unreviewed entries).

Other members. Genes: GcM3_018001 (A0A420J8A8)
